KBase model GCF_000265525.1: Exchange and demand reactions
Organism: Thermococcus cleftensis
61 reactions.

Boundary reactions, extracellular space, leaves the system: CELB; Gly-Gln; CO2; Vitamin B12r; Gly-Tyr; Gly-Phe; Amylotriose; ala-L-asp-L; Thyminose; Gly-Cys; ala-L-glu-L; Gly-Leu; Thiamin; Hg2+; gly-glu-L; met-L-ala-L; Maltose; gly-asn-L; HYXN; Ala-His; Uracil; Gly-Met; Cys-Gly; Maltohexaose; Formate; ala-L-Thr-L; D-Ribose; Ala-Gln; Cd2+; Cbl; L-alanylglycine; Ala-Leu; gly-pro-L; BIOT; L-Glutamate; gly-asp-L; PPi; L-Arabinose; Pb; Citrate; Vitamin B12.
Boundary reactions, extracellular space, both ways: Fe2+; Co2+; Zn2+; Mg; Cl-; Mn2+; fe3; D-Glucose; NH3; Na+; Phosphate; Ca2+; K+; O2; H+; H2O; Cu2+; Sulfate.
Boundary reactions, cytosol, leaves the system: glycogen(n-1); Biomass.